Protein lipoylation via exogenous pathway in Climacteris rufus

Class: Protein modification. Proteins placed by automatic annotation (unreviewed entries).

Sub-pathway: protein N(6)-(lipoyl)lysine from lipoate
Step 2 of 2: lipoyl amidotransferase (EC 2.3.1.200). Genes: Lipt1 (CLIRUF_R13121, A0A7K6QXC7)
  N(6)-[(R)-lipoyl]-L-lysyl-[glycine-cleavage complex H protein] + L-lysyl-[lipoyl-carrier protein] = L-lysyl-[glycine-cleavage complex H protein] + N(6)-[(R)-lipoyl]-L-lysyl-[lipoyl-carrier protein] [RHEA:16413]
  (R)-lipoyl-5'-AMP + L-lysyl-[lipoyl-carrier protein] = N(6)-[(R)-lipoyl]-L-lysyl-[lipoyl-carrier protein] + AMP + 2 H(+) [RHEA:20473]
